One subsystem of Gut microbiome atlas model msp_0932, a genome-scale metabolic model of unclassified Oscillospiraceae (metagenomic species pangenome msp_0932): 17 reactions.
The model file names no subsystems; reactions are grouped by the subsystem or pathway that their identifiers have in BiGG, VMH, KEGG or MetaCyc, so a group may be only a fragment of its pathway.

1. ATP:oxaloacetate carboxy-lyase (transphosphorylating), EC 4.1.1.49
   ATP + Oxaloacetate + H+ => ADP + CO2 + Phosphoenolpyruvate  (cytosol)

2. 2-Phospho-D-glycerate hydro-lyase, EC 4.2.1.11
   2-Phospho-D-glycerate <=> H2O + Phosphoenolpyruvate  (cytosol)

3. (S)-Lactate:NAD+ oxidoreductase, EC 1.1.1.27
   NADH + Pyruvate + H+ => NAD + L-Lactate  (cytosol)

4. Ethanol:NAD+ oxidoreductase, EC 1.1.1.1, 1.1.1.71
   NAD + Ethanol <=> NADH + H+ + Acetaldehyde  (cytosol)

5. alpha-D-Glucose 1-phosphate 1,6-phosphomutase, EC 5.4.2.2, 5.4.2.5
   Glucose-1-phosphate <=> D-glucose-6-phosphate  (cytosol)

6. alpha-D-Glucose 6-phosphate ketol-isomerase, EC 5.1.3.15, 5.3.1.9
   D-glucose-6-phosphate <=> beta-D-Glucose 6-phosphate  (cytosol)

7. beta-D-Glucose 6-phosphate ketol-isomerase, EC 5.3.1.9
   beta-D-Glucose 6-phosphate <=> D-fructose-6-phosphate  (cytosol)

8. D-Glyceraldehyde-3-phosphate ketol-isomerase, EC 5.3.1.1
   Glyceraldehyde3-phosphate <=> Glycerone-phosphate  (cytosol)

9. D-Glyceraldehyde-3-phosphate:NAD+ oxidoreductase(phosphorylating), EC 1.2.1.12, 1.2.1.13, 1.2.1.59
   NAD + Phosphate + Glyceraldehyde3-phosphate <=> NADH + 1,3-Bisphospho-D-glycerate  (cytosol)

10. ATP:3-phospho-D-glycerate 1-phosphotransferase, EC 2.7.2.3
   ADP + 1,3-Bisphospho-D-glycerate => ATP + H+ + 3-Phosphoglycerate  (cytosol)

11. 2-Phospho-D-glycerate 2,3-phosphomutase, EC 5.4.2.1, 5.4.2.4
   2-Phospho-D-glycerate <=> 3-Phosphoglycerate  (cytosol)

12. alpha-D-Glucose 1-epimerase, EC 5.1.3.3
   D-Glucose <=> beta-D-Glucose  (cytosol)

13. ATP:D-glucose 6-phosphotransferase, EC 2.7.1.1, 2.7.1.2
   ATP + beta-D-Glucose => ADP + beta-D-Glucose 6-phosphate  (cytosol)

14. pyruvate:ferredoxin 2-oxidoreductase (CoA-acetylating), EC 1.2.7.1
   CoA + Pyruvate + 2 Oxidizedferredoxin => CO2 + Acetyl-CoA + 2 H+ + 2 Reducedferredoxin  (cytosol)

15. acetyl-CoA:enzyme N6-(dihydrolipoyl)lysine S-acetyltransferase, EC 2.3.1.12
   Acetyl-CoA + Dihydrolipoamide <=> CoA + S-Acetyldihydrolipoamide  (cytosol)

16. pyruvate:thiamin diphosphate acetaldehydetransferase, EC 1.2.4.1, 2.2.1.6, 4.1.1.1
   Pyruvate + TPP + H+ => CO2 + 2-Hydroxyethyl-ThPP  (cytosol)

17. 2-(alpha-Hydroxyethyl)thiamine diphosphate:lipoamide, EC 1.2.4.1
   Lipoamide + 2-Hydroxyethyl-ThPP => TPP + S-Acetyldihydrolipoamide  (cytosol)

Subsystem: Glycolysis / Gluconeogenesis